One subsystem of EMBL GEMs Methyloversatilis thermotolerans 3t, a genome-scale metabolic model of Methyloversatilis thermotolerans 3t: 5 reactions and 5 genes.
The model file names no subsystems; reactions are grouped by the subsystem or pathway that their identifiers have in BiGG, VMH, KEGG or MetaCyc, so a group may be only a fragment of its pathway.

- 3 H+ [cytosol] + Nicotinamide adenine dinucleotide - reduced [cytosol] + Ubiquinone [cytosol] -> Nicotinamide adenine dinucleotide [cytosol] + 2 H+ [extracellular space] + Ubiquinol [cytosol]. NADH dehydrogenase, encoded by WP_018411435.1.
- 4 H+ [cytosol] + 0.5 O2 [cytosol] + 2 Ferrocytochrome C [cytosol] -> H2O [cytosol] + 2 H+ [periplasm] + 2 Ferricytochrome c [cytosol]. Cytochrome-c oxidase (2 protons translocated) periplasm (EC 1.9.3.1), no gene assigned.
- Ferrocytochrome c C42H53FeN8O6S2 + Ferricytochrome c <-> Ferricytochrome b + Ferrocytochrome C in the cytosol. Cytochrome b Cytochrome c electron transfer, encoded by WP_018412137.1.
- Menaquinol 8 [cytosol] + 2 Ferricytochrome b [cytosol] -> Menaquinone 8 [cytosol] + 2 H+ [periplasm] + 2 Ferrocytochrome c C42H53FeN8O6S2 [cytosol]. Cytochrome b Menaquinone oxidoreductase, no gene assigned.
- 2 H+ [cytosol] + H2 [cytosol] + Menaquinone 8 [cytosol] -> Menaquinol 8 [cytosol] + 2 H+ [extracellular space]. Hydrogenase (menaquinone8: 2 protons), encoded by WP_018412540.1 and WP_018412543.1 and WP_026224841.1.

Subsystem: Energy Metabolism